Organism: Mangrovibacterium diazotrophicum. Proteins placed by automatic annotation (unreviewed entries).

Member: tRNA (guanine(46)-N(7))-methyltransferase (EC 2.1.1.33). Genes: trmB (BC643_2860, A0A419WAK5)
  guanosine(46) in tRNA + S-adenosyl-L-methionine = N(7)-methylguanosine(46) in tRNA + S-adenosyl-L-homocysteine [RHEA:42708]

Pathway: N(7)-methylguanine-tRNA biosynthesis (trna modification) in Mangrovibacterium diazotrophicum.
